AGORA2 Clostridiales incertae sedis nov ERR1022419: CoA synthesis
Organism: Clostridiales incertae sedis nov ERR1022419
11 reactions and 7 genes.

1. acyl-carrier protein synthase (ACPS1), EC 2.7.8.7
   apoprotein + CoA → acyl carrier protein + H+ + adenosine 3,5-bismonophosphate(4-)  (cytosol)

2. 3-methyl-2-oxobutanoate hydroxymethyltransferase (MOHMT), EC 2.1.2.11
   3-methyl-2-oxobutanoate + H2O + 5,10-Methylenetetrahydrofolate → 2-Dehydropantoate + 5,6,7,8-Tetrahydrofolate  (cytosol)
   Genes: Clostridiales_incertae_sedis_nov_ERR1022419.RAST.CDS.2362

3. 2 dehydropantoate 2 reductase (DPRr), EC 1.1.1.169
   2-Dehydropantoate + H+ + NADPH ⇌ NADP+ + (R)-Pantoate  (cytosol)
   Genes: Clostridiales_incertae_sedis_nov_ERR1022419.RAST.CDS.1831

4. pantothenate synthase (PANTS), EC 6.3.2.1
   beta-alanine + ATP + (R)-Pantoate → AMP + H+ + (R)-Pantothenate + Diphosphate  (cytosol)
   Genes: Clostridiales_incertae_sedis_nov_ERR1022419.RAST.CDS.2361

5. Pantothenate Kinase (PNTK), EC 2.7.1.33
   ATP + (R)-Pantothenate → D-4-Phosphopantothenate + ADP + H+  (cytosol)
   Genes: Clostridiales_incertae_sedis_nov_ERR1022419.RAST.CDS.2836

6. Phosphopantothenate-Cysteine Ligase (PPNCL3), EC 6.3.2.-, 6.3.2.5
   D-4-Phosphopantothenate + ATP + L-cysteine → N-((R)-4-Phosphopantothenoyl)-L-cysteine + AMP + H+ + Diphosphate  (cytosol)
   Genes: Clostridiales_incertae_sedis_nov_ERR1022419.RAST.CDS.1553

7. Phosphopantothenoylcysteine Decarboxylase (PPCDC), EC 4.1.1.36
   N-((R)-4-Phosphopantothenoyl)-L-cysteine + H+ → CO2 + Pantetheine 4-phosphate  (cytosol)
   Genes: Clostridiales_incertae_sedis_nov_ERR1022419.RAST.CDS.1553

8. Phosphopantetheine Adenylyltransferase (Ec 2.7.7.3) (PTPAT)
   ATP + H+ + Pantetheine 4-phosphate → Dephospho-CoA + Diphosphate  (cytosol)
   Genes: Clostridiales_incertae_sedis_nov_ERR1022419.RAST.CDS.2528

9. Dephospho Coenzyme A Kinase (DPCOAK), EC 2.7.1.24
   ATP + Dephospho-CoA → ADP + CoA + H+  (cytosol)
   Genes: Clostridiales_incertae_sedis_nov_ERR1022419.RAST.CDS.2394

10. ATP:Pantothenate 4-Phosphotransferase (r0578), EC 2.7.1.33
   ATP + pantetheine ⇌ ADP + H+ + Pantetheine 4-phosphate  (cytosol)
   Genes: Clostridiales_incertae_sedis_nov_ERR1022419.RAST.CDS.2836

11. (R)-4-Phosphopantothenate:L-Cysteine Ligase Ec:6.3.2.5 (r0671)
   D-4-Phosphopantothenate + CTP + L-cysteine → N-((R)-4-Phosphopantothenoyl)-L-cysteine + CMP + H+ + Diphosphate  (cytosol)
   Genes: Clostridiales_incertae_sedis_nov_ERR1022419.RAST.CDS.1553

Genes: Clostridiales_incertae_sedis_nov_ERR1022419.RAST.CDS.2394, Clostridiales_incertae_sedis_nov_ERR1022419.RAST.CDS.1831, Clostridiales_incertae_sedis_nov_ERR1022419.RAST.CDS.2362, Clostridiales_incertae_sedis_nov_ERR1022419.RAST.CDS.2361, Clostridiales_incertae_sedis_nov_ERR1022419.RAST.CDS.2836, Clostridiales_incertae_sedis_nov_ERR1022419.RAST.CDS.1553, Clostridiales_incertae_sedis_nov_ERR1022419.RAST.CDS.2528